A KEGG organism pathway
Organism: Castellaniella defragrans (Prokaryotes > Bacteria > Betaproteobacteria > Castellaniella)
Genes are placed on KEGG's reference pathway by orthology. The organism may not use every step.

Reactions
- Feruloyl-CoA => 4-Hydroxy-3-methoxyphenyl-beta-hydroxypropanoyl-CoA. Feruloyl-CoA + H2O <=> 4-Hydroxy-3-methoxyphenyl-beta-hydroxypropanoyl-CoA (R05772, EC 4.1.2.61). Catalysed by feruloyl-CoA hydratase/lyase: BN940_18131.
- 4-Hydroxy-3-methoxyphenyl-beta-hydroxypropanoyl-CoA <=> 4-Hydroxy-3-methoxy-benzaldehyde + Acetyl-CoA (R05773, EC 4.1.2.61). Catalysed by feruloyl-CoA hydratase/lyase: BN940_18131.

This pathway is Biosynthesis of various alkaloids - Castellaniella defragrans.
KEGG pathway cdn00996
Class: Metabolism > Biosynthesis of other secondary metabolites
